Organism: Mus musculus (translated from human by orthology)

Regulation collected from pathway and interaction resources:
- Bmpr2 (Bone morphogenetic protein receptor type-2) acts on [this gene product] [HPRD, PhosphoPoint; PMID 15188402]
- Myc (Myc proto-oncogene protein) activates [this gene product] [SPIKE; PMID 17093053]
- Signalling regulators without a cited paper, each acts on [this gene product]: Alk [PhosphoPoint]
- Ar (Androgen receptor) regulates transcription of [this gene product] [HTRIdb; PMID 20610535]
- Foxp3 (Forkhead box protein P3) regulates transcription of [this gene product] [HTRIdb; PMID 20554955]
- Tp53 (Cellular tumor antigen p53) induces transcription of [this gene product] [ARACNe-GTEx, HTRI, HTRIdb, DoRothEA confidence D; PMID 16980608]
- Binding partners, no direction known: Abl1 [DOMINO, SPIKE; PMID 17474147]; Crk [DOMINO, SPIKE; PMID 17474147]; Farsa [HPRD, SPIKE; PMID 16169070]; Fyn [DOMINO, SPIKE; PMID 17474147]; Grb2 [DOMINO, SPIKE; PMID 17474147]; Nck1 [DOMINO, SPIKE; PMID 17474147]; Prmt1 [HINT, HPRD, IntAct, Lit-BM-17, SPIKE; PMID 12183049, 16169070, 25416956, 31515488, 16713569]; Rpl26 [HPRD, SPIKE; PMID 16169070]; Smn1 [BioGRID, HINT, HPRD, SPIKE; PMID 11773003, 11574476, 19928837, 16189514]

Target: Hnrnpr
Identifier: A2AW40